Regulon: Csa14g036840 targets
Species: Camelina sativa
Database: PlantRegMap
Method: promoter motif matches that lie in conserved elements or pass the FunTFBS conservation filter

Targets with a functional binding site (FunTFBS) (147):
Csa19g036160, Csa09g081530, Csa07g002200, Csa20g017980, Csa20g017840, Csa08g004380, Csa19g015080, Csa17g091770, Csa18g040040, Csa08g049360, Csa13g015200, Csa16g040570, Csa07g047990, Csa07g059420, Csa20g002380, Csa08g049200, Csa20g024770, Csa06g051900, Csa09g087940, Csa17g003850, Csa17g030950, Csa08g062300, Csa17g013030, Csa13g022650, Csa14g030970,
Csa03g038530, Csa20g002440, Csa03g058790, Csa19g058300, Csa07g008000, Csa11g033430, Csa15g010820, Csa19g012900, Csa09g034040, Csa06g028250, Csa15g071720, Csa16g036000, Csa08g004510, Csa02g037650, Csa11g024300, Csa05g060670, Csa14g007530, Csa18g005880, Csa07g012580, Csa18g010780, Csa18g020790, Csa17g029640, Csa11g071860, Csa19g031640, Csa09g062080,
Csa08g034790, Csa15g007930, Csa01g030900, Csa06g033480, Csa20g016940, Csa12g025670, Csa16g002530, Csa04g052120, Csa04g052550, Csa09g035950, Csa14g044260, Csa18g034890, Csa09g086210, Csa14g010960, Csa06g022380, Csa02g043430, Csa05g094370, Csa06g037440, Csa09g070330, Csa18g002070, Csa17g027360, Csa19g001090, Csa20g010050, Csa10g028140, Csa01g003200,
Csa12g025990, Csa01g041790, Csa17g034530, Csa09g064790, Csa11g087630, Csa15g021380, Csa02g065800, Csa03g016830, Csa04g055530, Csa07g021980, Csa08g059270, Csa07g057320, Csa01g032260, Csa04g051560, Csa06g004520, Csa11g093890, Csa11g032410, Csa07g040900, ATIPCS2, Csa20g017850, Csa15g014710, Csa09g094560, Csa20g030460, Csa01g035030, Csa08g056060,
Csa01g012050, Csa16g007870, Csa14g050900, Csa19g050490, Csa04g039820, Csa07g002490, Csa17g062190, Csa06g045030, Csa03g062150, Csa07g053760, Csa16g032920, Csa09g002520, Csa16g009320, Csa04g035650, Csa09g094910, Csa18g014440, Csa16g049990, Csa03g033270, Csa11g085310, Csa19g016500, Csa01g013360, Csa06g015480, Csa20g066950, Csa16g042670, Csa01g007390,
Csa16g051760, Csa15g015930, Csa14g058840, Csa12g037270, Csa05g052050, Csa09g081170, Csa09g077800, Csa11g059740, Csa09g034530, Csa01g010190, Csa07g040440, Csa06g029470, Csa20g024760, Csa19g023600, Csa19g058290, Csa15g008920, Csa03g060900, Csa08g004370, Csa13g047730, Csa15g079340, Csa01g030200, Csa08g012500
